Pathway: Protein export - Paenibacillus aurantius
KEGG pathway paun03060
Organism: Paenibacillus aurantius (Prokaryotes > Bacteria > Bacilli > Paenibacillus)
Projected from a reference pathway through KEGG orthologs, so not all of it need apply to this organism.
Class: Genetic Information Processing > Folding, sorting and degradation

[Genes]
secY (MJA45_01430): preprotein translocase subunit SecY [K03076]
secE (MJA45_01255): preprotein translocase subunit SecE [K03073]
secG (MJA45_25875): preprotein translocase subunit SecG [K03075]
secD (MJA45_08245): protein translocase subunit SecD [K12257]
yajC (MJA45_08215): preprotein translocase subunit YajC [K03210]
yidC (MJA45_28580): membrane protein insertase YidC [K03217]
secA (MJA45_00585): preprotein translocase subunit SecA [K03070; EC 7.4.2.8]
ffh (MJA45_12010): signal recognition particle protein [K03106; EC 3.6.5.4]
ftsY (MJA45_12000): signal recognition particle-docking protein FtsY [K03110]
tatA (MJA45_15235): twin-arginine translocase TatA/TatE family subunit [K03116]
MJA45_22900: twin-arginine translocase TatA/TatE family subunit [K03116]
MJA45_23130: twin-arginine translocase TatA/TatE family subunit [K03116]
MJA45_23835: twin-arginine translocase TatA/TatE family subunit [K03116]
tatC (MJA45_15230): twin-arginine translocase subunit TatC [K03118]
tatC (MJA45_22895): twin-arginine translocase subunit TatC [K03118]
tatC (MJA45_23135): twin-arginine translocase subunit TatC [K03118]
tatC (MJA45_23840): twin-arginine translocase subunit TatC [K03118]
lepB (MJA45_12040): signal peptidase I [K03100; EC 3.4.21.89]
lepB (MJA45_12780): signal peptidase I [K03100; EC 3.4.21.89]
lepB (MJA45_19490): signal peptidase I [K03100; EC 3.4.21.89]
lepB (MJA45_23495): signal peptidase I [K03100; EC 3.4.21.89]
lspA (MJA45_11105): signal peptidase II [K03101; EC 3.4.23.36]
lspA (MJA45_18585): signal peptidase II [K03101; EC 3.4.23.36]
lspA (MJA45_24695): signal peptidase II [K03101; EC 3.4.23.36]
